# Glyoxylate and dicarboxylate metabolism - Billgrantia tianxiuensis
KEGG pathway htx00630
Organism: Billgrantia tianxiuensis (Prokaryotes > Bacteria > other Gammaproteobacteria > Billgrantia)
Genes are placed on KEGG's reference pathway by orthology. The organism may not use every step.
Class: Metabolism > Carbohydrate metabolism

## Glyoxylate cycle (module M00012, complete in this genome)
1) Acetyl-CoA + Oxaloacetate <=> Citrate. Citrate + CoA <=> Acetyl-CoA + H2O + Oxaloacetate (R00351, EC 2.3.3.1). Catalysed by citrate synthase: gltA (EKK97_07610).
2) Citrate <=> cis-Aconitate. Citrate <=> cis-Aconitate + H2O (R01325, EC 4.2.1.3). Catalysed by aconitate hydratase: EKK97_19035, acnA (EKK97_02940).
3) cis-Aconitate <=> Isocitrate. Isocitrate <=> cis-Aconitate + H2O (R01900, EC 4.2.1.3). Catalysed by aconitate hydratase: EKK97_19035, acnA.
4) Isocitrate => Glyoxylate. Isocitrate <=> Succinate + Glyoxylate (R00479, EC 4.1.3.1). Catalysed by isocitrate/methylisocitrate lyase: EKK97_07850.
5) Acetyl-CoA + Glyoxylate <=> (S)-Malate. (S)-Malate + CoA <=> Acetyl-CoA + H2O + Glyoxylate (R00472, EC 2.3.3.9). Catalysed by malate synthase: EKK97_22560.
6) (S)-Malate <=> Oxaloacetate. (S)-Malate + NAD+ <=> Oxaloacetate + NADH + H+ (R00342, EC 1.1.1.37). Catalysed by malate dehydrogenase: EKK97_16985.

## Photorespiration (module M00532, partly present)
1) D-Ribulose 1,5-bisphosphate => 2-Phosphoglycolate + 3-Phospho-D-glycerate. Reaction R03140. No gene is listed for this step.
2) 2-Phosphoglycolate => Glycolate. 2-Phosphoglycolate + H2O <=> Glycolate + Orthophosphate (R01334, EC 3.1.3.18). Catalysed by phosphoglycolate phosphatase: EKK97_08640.
3) Glycolate + Oxygen <=> Glyoxylate + Hydrogen peroxide (R00475, EC 1.1.3.15). Catalysed by glycolate dehydrogenase FAD-linked subunit: glcD (EKK97_18530); glycolate dehydrogenase FAD-binding subunit: glcE (EKK97_18535); glycolate dehydrogenase iron-sulfur subunit: EKK97_18540.
4) Hydrogen peroxide => Oxygen. 2 Hydrogen peroxide <=> Oxygen + 2 H2O (R00009, EC 1.11.1.6). Catalysed by catalase: EKK97_19700.
5) From the product of step 3: Glyoxylate + L-Glutamate => 2-Oxoglutarate + Glycine. Glycine + 2-Oxoglutarate <=> Glyoxylate + L-Glutamate (R00372, EC 2.6.1.44). Catalysed by alanine-glyoxylate transaminase / serine-glyoxylate transaminase / serine-pyruvate transaminase: EKK97_18435.
  Alternative to step 5: Glyoxylate => Glycine. L-Alanine + Glyoxylate <=> Pyruvate + Glycine (R00369, EC 2.6.1.44). Catalysed by alanine-glyoxylate transaminase / serine-glyoxylate transaminase / serine-pyruvate transaminase: EKK97_18435.
6) Glycine => L-Serine. 5,10-Methylenetetrahydrofolate + Glycine + H2O <=> Tetrahydrofolate + L-Serine (R00945, EC 2.1.2.1). Catalysed by glycine hydroxymethyltransferase: EKK97_17300, EKK97_01560.
7) L-Serine + Glyoxylate <=> Hydroxypyruvate + Glycine (R00588, EC 2.6.1.45). Catalysed by alanine-glyoxylate transaminase / serine-glyoxylate transaminase / serine-pyruvate transaminase: EKK97_18435.
8) Hydroxypyruvate => D-Glycerate. D-Glycerate + NAD+ <=> Hydroxypyruvate + NADH + H+ (R01388, EC 1.1.1.81). Catalysed by glyoxylate/hydroxypyruvate reductase: EKK97_16755, EKK97_17880. Alternatively: D-Glycerate + NADP+ <=> Hydroxypyruvate + NADPH + H+ (R01392, EC 1.1.1.79, 1.1.1.81). Catalysed by glyoxylate/hydroxypyruvate reductase: EKK97_16755, EKK97_17880.
9) D-Glycerate => 3-Phospho-D-glycerate. Reaction R01514. No gene is listed for this step.
10) From the product of step 7: Glycine => Ammonia. Glycine + Tetrahydrofolate + NAD+ <=> 5,10-Methylenetetrahydrofolate + Ammonia + CO2 + NADH + H+ (R01221, EC 1.4.1.27). Catalysed by glycine cleavage system P protein (glycine dehydrogenase): gcvP (EKK97_12390); dihydrolipoyl dehydrogenase: lpdA (EKK97_07645); glycine cleavage system T protein (aminomethyltransferase): gcvT (EKK97_12375); glycine cleavage system H protein: gcvH (EKK97_12385).

## Further reactions
  Acetyl-CoA => Acetoacetyl-CoA. 2 Acetyl-CoA <=> CoA + Acetoacetyl-CoA (R00238, EC 2.3.1.9). Catalysed by acetyl-CoA C-acetyltransferase: EKK97_22020, EKK97_01955, EKK97_08490.
  Acetoacetyl-CoA => (R)-3-Hydroxybutanoyl-CoA. (R)-3-Hydroxybutanoyl-CoA + NADP+ <=> Acetoacetyl-CoA + NADPH + H+ (R01977, EC 1.1.1.36). Catalysed by acetoacetyl-CoA reductase: phbB (EKK97_02670).
  Glyoxylate => 2-Hydroxy-3-oxopropanoate. 2 Glyoxylate <=> 2-Hydroxy-3-oxopropanoate + CO2 (R00013, EC 4.1.1.47). Catalysed by tartronate-semialdehyde synthase: gcl (EKK97_18295).
  Formate <=> CO2. Formate + NAD+ <=> H+ + CO2 + NADH (R00519, EC 1.17.1.9). Catalysed by formate dehydrogenase major subunit: fdnG (EKK97_22715), EKK97_22785; formate dehydrogenase iron-sulfur subunit: fdxH (EKK97_22720), EKK97_22790; formate dehydrogenase subunit delta: EKK97_22775; formate dehydrogenase subunit gamma: EKK97_22725, EKK97_22795.
  Glycolate <=> Glyoxylate. Glycolate + NADP+ <=> Glyoxylate + NADPH + H+ (R00465, EC 1.1.1.79). Catalysed by glyoxylate/hydroxypyruvate reductase: EKK97_16755, EKK97_17880.
  Glycolate => Glyoxylate. Glycolate + Acceptor <=> Glyoxylate + Reduced acceptor (R00476, EC 1.1.99.14). Catalysed by glycolate dehydrogenase FAD-linked subunit: glcD; glycolate dehydrogenase FAD-binding subunit: glcE; glycolate dehydrogenase iron-sulfur subunit: EKK97_18540.
  L-Glutamate => L-Glutamine. ATP + L-Glutamate + Ammonia <=> ADP + Orthophosphate + L-Glutamine (R00253, EC 6.3.1.2). Catalysed by glutamine synthetase: EKK97_15135, EKK97_18815, EKK97_02175.
  Hydroxypyruvate <=> 2-Hydroxy-3-oxopropanoate (R01394, EC 5.3.1.22). Catalysed by hydroxypyruvate isomerase: hyi (EKK97_18290).
  D-Glycerate <=> 2-Hydroxy-3-oxopropanoate. D-Glycerate + NAD+ <=> 2-Hydroxy-3-oxopropanoate + NADH + H+ (R01745, EC 1.1.1.60). Catalysed by 2-hydroxy-3-oxopropionate reductase: EKK97_18285.
  D-Glycerate <=> 2-Hydroxy-3-oxopropanoate. D-Glycerate + NADP+ <=> 2-Hydroxy-3-oxopropanoate + NADPH + H+ (R01747, EC 1.1.1.60). Catalysed by 2-hydroxy-3-oxopropionate reductase: EKK97_18285.
  D-Glycerate => 2-Phospho-D-glycerate. D-Glycerate + ATP <=> 2-Phospho-D-glycerate + ADP (R08572, EC 2.7.1.165). Catalysed by glycerate 2-kinase: EKK97_18280.
  Acetate => Acetyl-CoA. ATP + Acetate + CoA <=> AMP + Diphosphate + Acetyl-CoA (R00235, EC 6.2.1.1). Catalysed by acetyl-CoA synthetase: acs (EKK97_05250).
  4-Hydroxy-2-oxoglutarate <=> Pyruvate + Glyoxylate (R00470, EC 4.1.3.42). Catalysed by 2-dehydro-3-deoxyphosphogluconate aldolase / (4S)-4-hydroxy-2-oxoglutarate aldolase: EKK97_17500.
  N-Formylderivatives => Formate. 10-Formyltetrahydrofolate + H2O <=> Formate + Tetrahydrofolate (R00944, EC 3.5.1.10). Catalysed by formyltetrahydrofolate deformylase: purU (EKK97_10605), purU (EKK97_01170), purU (EKK97_01585).
  N-Formylderivatives => Formate. L-Formylkynurenine + H2O <=> Formate + L-Kynurenine (R01959, EC 3.5.1.9). Catalysed by arylformamidase: EKK97_17085; arylformamidase: kynB (EKK97_18965).
  meso-Tartaric acid <=> 2-Hydroxy-3-oxosuccinate. meso-Tartaric acid + NAD+ <=> 2-Hydroxy-3-oxosuccinate + NADH + H+ (R02545, EC 1.1.1.93). Catalysed by tartrate dehydrogenase/decarboxylase / D-malate dehydrogenase: EKK97_18730.
  (R,R)-Tartaric acid <=> 2-Hydroxy-3-oxosuccinate. (R,R)-Tartaric acid + NAD+ <=> 2-Hydroxy-3-oxosuccinate + NADH + H+ (R06180, EC 1.1.1.93). Catalysed by tartrate dehydrogenase/decarboxylase / D-malate dehydrogenase: EKK97_18730.

## Compounds on the reference map, across all species
Oxygen; CO2; Ammonia; Pyruvate; Acetyl-CoA; L-Glutamate; 2-Oxoglutarate; Hydrogen peroxide; Acetate; Oxaloacetate; Glycine; Succinate; Glyoxylate; Formate; L-Glutamine; L-Serine; Succinyl-CoA; Propanoyl-CoA; Glycerone phosphate; Butanoyl-CoA; (S)-Malate; Citrate; Glycolate; Hydroxypyruvate; 3-Phospho-D-glycerate; Oxalate; D-Glycerate; Glycolaldehyde; Isocitrate; Oxalyl-CoA; Acetoacetyl-CoA; cis-Aconitate; meso-Tartaric acid; 2-Phospho-D-glycerate; (S)-Methylmalonyl-CoA; Formyl-CoA; Crotonoyl-CoA; Pentanoyl-CoA; (R,R)-Tartaric acid; Dihydroxyfumarate; 2-Phosphoglycolate; 4-Hydroxy-2-oxoglutarate; 2-Hydroxy-3-oxopropanoate; D-Ribulose 1,5-bisphosphate; (R)-Methylmalonyl-CoA; Ethylene glycol; Mesaconate; 3-Ethylmalate; 3-Oxalomalate; 3-Propylmalate; Formyl phosphate; 2-Hydroxy-3-oxoadipate; 2-Hydroxy-3-oxosuccinate; trans-2,3-Epoxysuccinate; (R)-3-Hydroxybutanoyl-CoA; L-threo-3-Methylaspartate; L-Malyl-CoA; L-erythro-3-Methylmalyl-CoA; 2-Methylfumaryl-CoA; N-Formylderivatives; (2S)-Ethylmalonyl-CoA; (2S)-Methylsuccinyl-CoA; (2R)-Ethylmalonyl-CoA; D-Ribulose 1-phosphate

## Modules complete in this genome
  Glyoxylate cycle (M00012)
  Glycine cleavage system (M00621)

## Related pathways
  Glycolysis / Gluconeogenesis; Citrate cycle (TCA cycle); Pentose phosphate pathway; Ascorbate and aldarate metabolism; Fatty acid degradation; Purine metabolism; Alanine, aspartate and glutamate metabolism; Glycine, serine and threonine metabolism; Pyruvate metabolism; Carbon fixation by Calvin cycle; Vitamin B6 metabolism; Nitrogen metabolism
